Selenocysteinyl-tRNA(Sec) biosynthesis in Streptomyces griseomycini

Class: Aminoacyl-tRNA biosynthesis. Proteins placed by automatic annotation (unreviewed entries).

Sub-pathway: L-seryl-tRNA(Sec) from L-serine and tRNA(Sec)
Step 1 of 1: serine--tRNA ligase (EC 6.1.1.11). Genes: serS (FHS37_001900, A0A7W7LWT0)
  tRNA(Sec) + L-serine + ATP = L-seryl-tRNA(Sec) + AMP + diphosphate + H(+) [RHEA:42580]
  tRNA(Ser) + L-serine + ATP = L-seryl-tRNA(Ser) + AMP + diphosphate + H(+) [RHEA:12292]

Sub-pathway: selenocysteinyl-tRNA(Sec) from L-seryl-tRNA(Sec) (bacterial route)
Step 1 of 1: L-seryl-tRNA(Sec) selenium transferase (EC 2.9.1.1). Genes: selA (FHS37_005566, A0A7W7PUD7)
  L-seryl-tRNA(Sec) + selenophosphate + H(+) = L-selenocysteinyl-tRNA(Sec) + phosphate [RHEA:22728]
